Pathway: Folate transport and metabolism - Acinetobacter colistiniresistens
KEGG pathway acoi04981
Organism: Acinetobacter colistiniresistens (Prokaryotes > Bacteria > other Gammaproteobacteria > Acinetobacter)
Genes are placed on KEGG's reference pathway by orthology. The organism may not use every step.
Class: Organismal Systems > Digestive system

## Genes
  NQU59_08730: 5-formyltetrahydrofolate cyclo-ligase [K01934; EC 6.3.3.2]
  NQU59_00940: dihydrofolate reductase [K00287; EC 1.5.1.3]
  NQU59_14440: serine hydroxymethyltransferase [K00600; EC 2.1.2.1]
  thyA (NQU59_00935): thymidylate synthase [K00560; EC 2.1.1.45]
  metH (NQU59_16325): methionine synthase [K00548; EC 2.1.1.13]
